Predicted complex APOO-PARPBP
Organism: Homo sapiens
Complex Portal accession: CPX-19150

Components:
APOO (MICOS complex subunit MIC26, UniProt Q9BUR5)
PARPBP (PCNA-interacting partner, UniProt Q9NWS1)

hu.MAP: huMAP3_02723.1
Evidence: machine learning method evidence used in automatic assertion (ECO:0008004)